Organism: Rhynchosporium agropyri. Proteins placed by automatic annotation (unreviewed entries).

Sub-pathway: (S)-3-hydroxy-3-methylglutaryl-CoA from 3-isovaleryl-CoA
Step 2 of 3: methylcrotonoyl-CoA carboxylase (EC 6.4.1.4). Genes: RAG0_02329 (A0A1E1K109)
  3-methylbut-2-enoyl-CoA + hydrogencarbonate + ATP = 3-methyl-(2E)-glutaconyl-CoA + ADP + phosphate + H(+) [RHEA:13589]

Pathway: L-leucine degradation (amino-acid degradation) in Rhynchosporium agropyri.
